Pathway: alpha-Linolenic acid metabolism - Sulfitobacter albidus
KEGG pathway sual00592
Organism: Sulfitobacter albidus (Prokaryotes > Bacteria > Alphaproteobacteria > Sulfitobacter)
Projected from a reference pathway through KEGG orthologs, so not all of it need apply to this organism.
Class: Metabolism > Lipid metabolism

## Reactions
- 3-Oxo-OPC8-CoA => OPC6-CoA. OPC6-CoA + Acetyl-CoA <=> CoA + 3-Oxo-OPC8-CoA (R07891, EC 2.3.1.16). Catalysed by acetyl-CoA acyltransferase: KDD17_17720.
- 3-Oxo-OPC6-CoA => OPC4-CoA. OPC4-CoA + Acetyl-CoA <=> CoA + 3-Oxo-OPC6-CoA (R07895, EC 2.3.1.16). Catalysed by acetyl-CoA acyltransferase: KDD17_17720.
- 3-Oxo-OPC4-CoA => (+)-7-Isojasmonic acid CoA. (+)-7-Isojasmonic acid CoA + Acetyl-CoA <=> CoA + 3-Oxo-OPC4-CoA (R07899, EC 2.3.1.16). Catalysed by acetyl-CoA acyltransferase: KDD17_17720.
